AGORA2 Actinomyces georgiae DSM 6843: Glycerophospholipid metabolism
Organism: Actinomyces georgiae DSM 6843
128 reactions and 19 genes.

1. myristoyl-1-acylglycerol-3-phosphate O-acyltransferase, EC 2.3.1.51
   1-tetradecanoyl-sn-glycerol 3-phosphate + Tetradecanoyl-CoA (n-C14:0CoA) => Coenzyme A + 1,2-ditetradecanoyl-sn-glycerol 3-phosphate  (cytosol)
   Genes: g.207006.CDS.620 or g.207006.CDS.361

2. CDP-diacylglycerol synthetase (n-C14:0), EC 2.7.7.41
   CTP + proton + 1,2-ditetradecanoyl-sn-glycerol 3-phosphate => CDP-1,2-ditetradecanoylglycerol + Diphosphate  (cytosol)
   Genes: g.207006.CDS.1822

3. Phosphatidylglycerol synthase (n-C14:0), EC 2.7.8.5
   CDP-1,2-ditetradecanoylglycerol + Glycerol 3-phosphate => CMP + proton + Phosphatidylglycerophosphate (ditetradecanoyl, n-C14:0)  (cytosol)
   Genes: g.207006.CDS.1663 or g.207006.CDS.2072

4. palmitoyl-1-acylglycerol-3-phosphate O-acyltransferase, EC 2.3.1.51
   1-hexadecanoyl-sn-glycerol 3-phosphate + Palmitoyl-CoA (n-C16:0CoA) => Coenzyme A + 1,2-dihexadecanoyl-sn-glycerol 3-phosphate  (cytosol)
   Genes: g.207006.CDS.361 or g.207006.CDS.620

5. CDP-diacylglycerol synthetase (n-C16:0), EC 2.7.7.41
   CTP + proton + 1,2-dihexadecanoyl-sn-glycerol 3-phosphate => CDP-1,2-dihexadecanoylglycerol + Diphosphate  (cytosol)
   Genes: g.207006.CDS.1822

6. Phosphatidylglycerol synthase (n-C16:0), EC 2.7.8.5
   CDP-1,2-dihexadecanoylglycerol + Glycerol 3-phosphate => CMP + proton + Phosphatidylglycerophosphate (dihexadecanoyl, n-C16:0)  (cytosol)
   Genes: g.207006.CDS.2072 or g.207006.CDS.1663

7. anteisopentadecanoyl-1-acylglycerol-3-phosphate O-acyltransferase, EC 2.3.1.51
   1-anteisopentadecanoyl-sn-glycerol 3-phosphate (12-methyl-tetradecanoyl, anteiso-C15) + fa4coa,Anteiso-C15:0 CoA Anteisopentadecanoyl-CoA => Coenzyme A + proton + 1,2-dianteisopentadecanoyl-sn-glycerol 3-phosphate (12-methyl-tetradecanoyl, anteiso-C15)  (cytosol)
   Genes: g.207006.CDS.361 or g.207006.CDS.620

8. anteisopentadecanoyl-phosphatidate cytidylyltransferase, EC 2.7.7.41
   CTP + proton + 1,2-dianteisopentadecanoyl-sn-glycerol 3-phosphate (12-methyl-tetradecanoyl, anteiso-C15) => CDP-1,2-dianteisopentadecanoylglycerol (12-methyl-tetradecanoyl, anteiso-C15) + Diphosphate  (cytosol)
   Genes: g.207006.CDS.1822

9. anteisopentadecanoyl-CDPdiacylglycerolsn-glycerol-3-phosphate 3-phosphatidyltransferase, EC 2.7.8.5
   CDP-1,2-dianteisopentadecanoylglycerol (12-methyl-tetradecanoyl, anteiso-C15) + Glycerol 3-phosphate => CMP + proton + Phosphatidylglycerophosphate (12-methyl-tetradecanoyl, anteiso-C15)  (cytosol)
   Genes: g.207006.CDS.2072 or g.207006.CDS.1663

10. isotetradecanoyl-1-acylglycerol-3-phosphate O-acyltransferase, EC 2.3.1.51
   1-isotetradecanoyl-sn-glycerol 3-phosphate (12-methyl-tridecanoyl, iso-C14) + fa1coa,Iso-C14:0 CoA Isotetradecanoyl-CoA => Coenzyme A + proton + 1,2-diisotetradecanoyl-sn-glycerol 3-phosphate (12-methyl-tridecanoyl, iso-C14)  (cytosol)
   Genes: g.207006.CDS.361 or g.207006.CDS.620

11. isotetradecanoyl-phosphatidate cytidylyltransferase, EC 2.7.7.41
   CTP + proton + 1,2-diisotetradecanoyl-sn-glycerol 3-phosphate (12-methyl-tridecanoyl, iso-C14) => CDP-1,2-diisotetradecanoylglycerol (12-methyl-tridecanoyl, iso-C14) + Diphosphate  (cytosol)
   Genes: g.207006.CDS.1822

12. isotetradecanoyl-CDPdiacylglycerolsn-glycerol-3-phosphate 3-phosphatidyltransferase, EC 2.7.8.5
   CDP-1,2-diisotetradecanoylglycerol (12-methyl-tridecanoyl, iso-C14) + Glycerol 3-phosphate => CMP + proton + Phosphatidylglycerophosphate (12-methyltridecanoyl, iso-C14)  (cytosol)
   Genes: g.207006.CDS.2072 or g.207006.CDS.1663

13. isopentadecanoyl-1-acylglycerol-3-phosphate O-acyltransferase, EC 2.3.1.51
   1-isopentadecanoyl-sn-glycerol 3-phosphate (13-methyl-tetradecanoyl, iso-C15) + fa3coa,Iso-C15:0 CoA Isopentadecanoyl-CoA => Coenzyme A + proton + 1,2-diisopentadecanoyl-sn-glycerol 3-phosphate (13-methyl-tetradecanoyl, iso-C15)  (cytosol)
   Genes: g.207006.CDS.361 or g.207006.CDS.620

14. isopentadecanoyl-phosphatidate cytidylyltransferase, EC 2.7.7.41
   CTP + proton + 1,2-diisopentadecanoyl-sn-glycerol 3-phosphate (13-methyl-tetradecanoyl, iso-C15) => CDP-1,2-diisopentadecanoylglycerol (13-methyl-tetradecanoyl, iso-C15) + Diphosphate  (cytosol)
   Genes: g.207006.CDS.1822

15. isopentadecanoyl-CDPdiacylglycerolsn-glycerol-3-phosphate 3-phosphatidyltransferase, EC 2.7.8.5
   CDP-1,2-diisopentadecanoylglycerol (13-methyl-tetradecanoyl, iso-C15) + Glycerol 3-phosphate => CMP + proton + Phosphatidylglycerophosphate (13-methyltetradecanoyl, iso-C15)  (cytosol)
   Genes: g.207006.CDS.1663 or g.207006.CDS.2072

16. isohexadecanoyl-1-acylglycerol-3-phosphate O-acyltransferase, EC 2.3.1.51
   1-isohexadecanoyl-sn-glycerol 3-phosphate (14-methyl-pentadecanoyl, iso-C16) + fa6coa,Iso-C16:0 CoA Isohexadecanoyl-CoA => Coenzyme A + proton + 1,2-diisohexadecanoyl-sn-glycerol 3-phosphate (14-methyl-pentadecanoyl, iso-C16)  (cytosol)
   Genes: g.207006.CDS.361 or g.207006.CDS.620

17. isohexadecanoyl-phosphatidate cytidylyltransferase, EC 2.7.7.41
   CTP + proton + 1,2-diisohexadecanoyl-sn-glycerol 3-phosphate (14-methyl-pentadecanoyl, iso-C16) => CDP-1,2-diisohexadecanoylglycerol (14-methyl-pentadecanoyl, iso-C16) + Diphosphate  (cytosol)
   Genes: g.207006.CDS.1822

18. isohexadecanoyl-CDPdiacylglycerolsn-glycerol-3-phosphate 3-phosphatidyltransferase, EC 2.7.8.5
   CDP-1,2-diisohexadecanoylglycerol (14-methyl-pentadecanoyl, iso-C16) + Glycerol 3-phosphate => CMP + proton + Phosphatidylglycerophosphate (14-methylpentadecanoyl, iso-C16)  (cytosol)
   Genes: g.207006.CDS.1663 or g.207006.CDS.2072

19. 1-tetradecanoyl-sn-glycerol 3-phosphate O-acyltransferase (n-C12:0), EC 2.3.1.51
   1-acyl-sn-glycerol 3-phosphate(2-) + Dodecanoyl-ACP (n-C12:0ACP) => acyl carrier protein + 1,2-didodecanoyl-sn-glycerol 3-phosphate  (cytosol)
   Genes: g.207006.CDS.620 or g.207006.CDS.361

20. 2-methylbutanoyl-CoA[acyl-carrier-protein] transferase, EC 2.3.1.180
   2-methylbutanoyl-CoA(4-) + acyl carrier protein <=> 2-methylbutanoyl-ACP,2-methylbutyryl-ACP + Coenzyme A  (cytosol)

21. 14-methyl-hexa-decanoyl-ACP[acyl-carrier-protein] transferase, EC 2.3.1.180
   14-methyl-hexa-decanoyl-ACP + Coenzyme A <=> acyl carrier protein + fa12coa,Anteiso-C17:0 CoA Anteisoheptadecanoyl-CoA  (cytosol)

22. 15-methyl-hexa-decanoyl-ACP[acyl-carrier-protein] transferase, EC 2.3.1.180
   15-methyl-hexa-decanoyl-ACP + Coenzyme A <=> acyl carrier protein + fa11coa, Iso-C17:0 CoA Isoheptadecanoyl-CoA  (cytosol)

23. 3-methylbutanoyl-CoA[acyl-carrier-protein] transferase, EC 2.3.1.180
   acyl carrier protein + Isovaleryl-CoA <=> 3-methylbutanoyl-ACP,isovaleryl-ACP + Coenzyme A  (cytosol)

24. isoheptadecanoyl-1-acylglycerol-3-phosphate O-acyltransferase, EC 2.3.1.51
   1-isoheptadecanoyl-sn-glycerol 3-phosphate (15-methyl-hexadecanoyl, iso-C17) + fa11coa, Iso-C17:0 CoA Isoheptadecanoyl-CoA => Coenzyme A + 1,2-diisoheptadecanoyl-sn-glycerol 3-phosphate (15-methyl-hexadecanoyl, iso-C17)  (cytosol)
   Genes: g.207006.CDS.361 or g.207006.CDS.620

25. isoheptadecanoyl-phosphatidate cytidylyltransferase, EC 2.7.7.41
   CTP + proton + 1,2-diisoheptadecanoyl-sn-glycerol 3-phosphate (15-methyl-hexadecanoyl, iso-C17) => CDP-1,2-diisoheptadecanoylglycerol (15-methyl-hexadecanoyl, iso-C17) + Diphosphate  (cytosol)
   Genes: g.207006.CDS.1822

26. isoheptadecanoyl-CDPdiacylglycerolsn-glycerol-3-phosphate 3-phosphatidyltransferase, EC 2.7.8.5
   CDP-1,2-diisoheptadecanoylglycerol (15-methyl-hexadecanoyl, iso-C17) + Glycerol 3-phosphate => CMP + proton + Phosphatidylglycerophosphate (15-methyl-hexadecanoyl, iso-C17)  (cytosol)
   Genes: g.207006.CDS.2072 or g.207006.CDS.1663

27. isoheptadecanoyl-Phosphatidylglycerophosphate phosphohydrolase, EC 3.1.3.27
   Water + Phosphatidylglycerophosphate (15-methyl-hexadecanoyl, iso-C17) => Phosphatidylglycerol (15-methyl-hexadecanoyl, iso-C17) + hydrogenphosphate  (cytosol)

28. isoheptadecanoyl-cardiolipin synthase, EC 2.7.8.-
   2 Phosphatidylglycerol (15-methyl-hexadecanoyl, iso-C17) <=> cardiolipin (15-methyl-hexadecanoyl, iso-C17) + Glycerol  (cytosol)
   Genes: g.207006.CDS.77 or g.207006.CDS.604

29. myristoyl-cardiolipin synthase, EC 2.7.8.-
   2 Phosphatidylglycerol (ditetradecanoyl, n-C14:0) <=> cardiolipin (tetratetradecanoyl, n-C14:0) + Glycerol  (cytosol)
   Genes: g.207006.CDS.604 or g.207006.CDS.77

30. palmitoyl-cardiolipin synthase, EC 2.7.8.-
   2 Phosphatidylglycerol (dihexadecanoyl, n-C16:0) <=> cardiolipin (tetrahexadecanoyl, n-C16:0) + Glycerol  (cytosol)
   Genes: g.207006.CDS.604 or g.207006.CDS.77

31. stearoyl-cardiolipin synthase, EC 2.7.8.-
   2 Phosphatidylglycerol (dioctadecanoyl, n-C18:0) <=> cardiolipin (tetraoctadecanoyl, n-C18:0) + Glycerol  (cytosol)
   Genes: g.207006.CDS.77 or g.207006.CDS.604

32. anteisopentadecanoyl-cardiolipin synthase, EC 2.7.8.-
   2 Phosphatidylglycerol (12-methyl-tetradecanoyl, anteiso-C15) <=> cardiolipin (12-methyl-tetradecanoyl, anteiso-C15) + Glycerol  (cytosol)
   Genes: g.207006.CDS.604 or g.207006.CDS.77

33. anteisoheptadecanoyl-cardiolipin synthase, EC 2.7.8.-
   2 Phosphatidylglycerol (14-methyl-hexadecanoyl, anteiso-C17) <=> cardiolipin (14-methyl-hexadecanoyl, anteiso-C17) + Glycerol  (cytosol)
   Genes: g.207006.CDS.77 or g.207006.CDS.604

34. isotetradecanoyl-cardiolipin synthase, EC 2.7.8.-
   2 Phosphatidylglycerol (12-methyltridecanoyl, iso-C14) <=> cardiolipin (12-methyl-tridecanoyl, iso-C14) + Glycerol  (cytosol)
   Genes: g.207006.CDS.77 or g.207006.CDS.604

35. isopentadecanoyl-cardiolipin synthase, EC 2.7.8.-
   2 Phosphatidylglycerol (13-methyltetradecanoyl, iso-C15) <=> cardiolipin (13-methyl-tetradecanoyl, iso-C15) + Glycerol  (cytosol)
   Genes: g.207006.CDS.77 or g.207006.CDS.604

36. isohexadecanoyl-cardiolipin synthase, EC 2.7.8.-
   2 Phosphatidylglycerol (14-methylpentadecanoyl, iso-C16) <=> cardiolipin (14-methyl-pentadecanoyl, iso-C16) + Glycerol  (cytosol)
   Genes: g.207006.CDS.77 or g.207006.CDS.604

37. Glycerol Kinase, EC 2.7.1.30
   ATP + Glycerol => ADP + Glycerol 3-phosphate + proton  (cytosol)
   Genes: g.207006.CDS.622

38. glycerol-3-phosphate acyltransferase (C18:0), EC 2.3.1.15
   Glycerol 3-phosphate + Octadecanoyl-ACP (n-C18:0ACP) => 1-octadecanoyl-sn-glycerol 3-phosphate + acyl carrier protein  (cytosol)

39. stearoyl-1-acylglycerol-3-phosphate O-acyltransferase, EC 2.3.1.51
   1-octadecanoyl-sn-glycerol 3-phosphate + Stearoyl-CoA (n-C18:0CoA) => Coenzyme A + 1,2-dioctadecanoyl-sn-glycerol 3-phosphate  (cytosol)
   Genes: g.207006.CDS.361 or g.207006.CDS.620

40. CDP-diacylglycerol synthetase (n-C18:0), EC 2.7.7.41
   CTP + proton + 1,2-dioctadecanoyl-sn-glycerol 3-phosphate => CDP-1,2-dioctadecanoylglycerol + Diphosphate  (cytosol)
   Genes: g.207006.CDS.1822

41. Phosphatidylglycerol synthase (n-C18:0), EC 2.7.8.5
   CDP-1,2-dioctadecanoylglycerol + Glycerol 3-phosphate => CMP + proton + Phosphatidylglycerophosphate (dioctadecanoyl, n-C18:0)  (cytosol)
   Genes: g.207006.CDS.2072 or g.207006.CDS.1663

42. phosphatidylglycerol phosphate phosphatase (n-C18:0), EC 3.1.3.27
   Water + Phosphatidylglycerophosphate (dioctadecanoyl, n-C18:0) => Phosphatidylglycerol (dioctadecanoyl, n-C18:0) + hydrogenphosphate  (cytosol)

43. Phosphatidylserine syntase (n-C18:0), EC 2.7.8.8
   CDP-1,2-dioctadecanoylglycerol + L-serine => CMP + proton + phosphatidylserine (dioctadecanoyl, n-C18:0)  (cytosol)

44. Phosphatidylserine decarboxylase (n-C18:0), EC 4.1.1.65
   proton + phosphatidylserine (dioctadecanoyl, n-C18:0) => Carbon dioxide + phosphatidylethanolamine (dioctadecanoyl, n-C18:0)  (cytosol)

45. 1-octadecanoyl-sn-glycerol 3-phosphate O-acyltransferase (n-C18:0), EC 2.3.1.51
   1-octadecanoyl-sn-glycerol 3-phosphate + Octadecanoyl-ACP (n-C18:0ACP) => acyl carrier protein + 1,2-dioctadecanoyl-sn-glycerol 3-phosphate  (cytosol)
   Genes: g.207006.CDS.620 or g.207006.CDS.361

46. Lysophospholipase L1 (2-acylglycerophosphotidate, n-C18:0), EC 3.1.1.5
   1-octadecanoyl-sn-glycerol 3-phosphate + Water => Glycerol 3-phosphate + proton + octadecanoate (n-C18:0)  (cytosol)
   Genes: g.207006.CDS.1627 or g.207006.CDS.1214 or g.207006.CDS.733

47. anteisoheptadecanoyl-glycerol-3-phosphate O-acyltransferase, EC 2.3.1.15
   fa12coa,Anteiso-C17:0 CoA Anteisoheptadecanoyl-CoA + Glycerol 3-phosphate => 1-anteisoheptadecanoyl-sn-glycerol 3-phosphate (14-methyl-hexadecanoyl, anteiso-C17) + Coenzyme A  (cytosol)

48. anteisoheptadecanoyl-1-acylglycerol-3-phosphate O-acyltransferase, EC 2.3.1.51
   1-anteisoheptadecanoyl-sn-glycerol 3-phosphate (14-methyl-hexadecanoyl, anteiso-C17) + fa12coa,Anteiso-C17:0 CoA Anteisoheptadecanoyl-CoA => Coenzyme A + 1,2-dianteisoheptadecanoyl-sn-glycerol 3-phosphate (14-methyl-hexadecanoyl, anteiso-C17)  (cytosol)
   Genes: g.207006.CDS.620 or g.207006.CDS.361

49. anteisoheptadecanoyl-phosphatidate cytidylyltransferase, EC 2.7.7.41
   CTP + proton + 1,2-dianteisoheptadecanoyl-sn-glycerol 3-phosphate (14-methyl-hexadecanoyl, anteiso-C17) => CDP-1,2-dianteisoheptadecanoylglycerol (14-methyl-hexadecanoyl, anteiso-C17) + Diphosphate  (cytosol)
   Genes: g.207006.CDS.1822

50. anteisoheptadecanoyl-CDPdiacylglycerolsn-glycerol-3-phosphate 3-phosphatidyltransferase, EC 2.7.8.5
   CDP-1,2-dianteisoheptadecanoylglycerol (14-methyl-hexadecanoyl, anteiso-C17) + Glycerol 3-phosphate => CMP + proton + Phosphatidylglycerophosphate (14-methyl-hexadecanoyl, anteiso-C17)  (cytosol)
   Genes: g.207006.CDS.1663 or g.207006.CDS.2072

51. anteisoheptadecanoyl-Phosphatidylglycerophosphate phosphohydrolase, EC 3.1.3.27
   Water + Phosphatidylglycerophosphate (14-methyl-hexadecanoyl, anteiso-C17) => Phosphatidylglycerol (14-methyl-hexadecanoyl, anteiso-C17) + hydrogenphosphate  (cytosol)

52. anteisoheptadecanoyl-CDPdiacylglycerol-serine O-phosphatidyltransferase, EC 2.7.8.8
   CDP-1,2-dianteisoheptadecanoylglycerol (14-methyl-hexadecanoyl, anteiso-C17) + L-serine => CMP + proton + Phosphatidylserine (14-methyl-hexadecanoyl, anteiso-C17)  (cytosol)

53. anteisoheptadecanoyl-phosphatidylserine decarboxylase, EC 4.1.1.65
   proton + Phosphatidylserine (14-methyl-hexadecanoyl, anteiso-C17) => Carbon dioxide + Phosphatidylethanolamine (14-methyl-hexadecanoyl, anteiso-C17)  (cytosol)

54. anteisoheptadecanoyl-phosphatidic acid phosphatase, EC 3.1.3.4
   Water + 1,2-dianteisoheptadecanoyl-sn-glycerol 3-phosphate (14-methyl-hexadecanoyl, anteiso-C17) => 1,2-Dianteisoheptadecanoyl-sn-glycerol + hydrogenphosphate  (cytosol)

55. anteisoheptadecanoyl-UDP-glucosyltransferase (monoglucosyl)
   1,2-Dianteisoheptadecanoyl-sn-glycerol + UDPglucose <=> proton + Monoglucosyl-1,2 dianteisoheptadecanoylglycerol + UDP  (cytosol)

56. anteisoheptadecanoyl-UDP-glucosyltransferase (diglucosyl)
   Monoglucosyl-1,2 dianteisoheptadecanoylglycerol + UDPglucose <=> Diglucosyl-1,2 dianteisoheptadecanoylglycerol + proton + UDP  (cytosol)

57. isoheptadecanoyl-glycerol-3-phosphate O-acyltransferase, EC 2.3.1.15
   Glycerol 3-phosphate + fa11coa, Iso-C17:0 CoA Isoheptadecanoyl-CoA => 1-isoheptadecanoyl-sn-glycerol 3-phosphate (15-methyl-hexadecanoyl, iso-C17) + Coenzyme A  (cytosol)

58. glycerol-3-phosphate cytidylyltransferase, EC 2.7.7.39
   CTP + Glycerol 3-phosphate + proton => CDPglycerol + Diphosphate  (cytosol)
   Genes: g.207006.CDS.1556

59. Glycerol-3-Phosphate Dehydrogenase (NAD), EC 1.1.1.94
   Glycerol 3-phosphate + Nicotinamide adenine dinucleotide <=> Dihydroxyacetone phosphate + proton + Nicotinamide adenine dinucleotide - reduced  (cytosol)
   Genes: g.207006.CDS.511 or g.207006.CDS.511

60. glycerol-3-phosphate dehydrogenase (NADP), EC 1.1.1.94
   Glycerol 3-phosphate + Nicotinamide adenine dinucleotide phosphate => Dihydroxyacetone phosphate + proton + Nicotinamide adenine dinucleotide phosphate - reduced  (cytosol)
   Genes: g.207006.CDS.511 or g.207006.CDS.511

61. glycerol-3-phosphate dehydrogenase (ubiquinone-8), EC 1.1.99.5
   Glycerol 3-phosphate + Ubiquinone-8 => Dihydroxyacetone phosphate + Ubiquinol-8  (cytosol)
   Genes: unknown gene and g.207006.CDS.1319

62. glycerol-3-phosphate dehydrogenase (menaquinone-8), EC 1.1.99.5
   Glycerol 3-phosphate + Menaquinone 8 => Dihydroxyacetone phosphate + Menaquinol 8  (cytosol)
   Genes: unknown gene and g.207006.CDS.1319

63. glycerol-3-phosphate dehydrogenase (demethylmenaquinone-8), EC 1.1.99.5
   2-Demethylmenaquinone 8 + Glycerol 3-phosphate => 2-Demethylmenaquinol 8 + Dihydroxyacetone phosphate  (cytosol)
   Genes: g.207006.CDS.1319 and unknown gene

64. glycerol 3 phosphate dehydrogenase FAD irreversible
   Flavin adenine dinucleotide oxidized + Glycerol 3-phosphate => Dihydroxyacetone phosphate + Flavin adenine dinucleotide reduced  (cytosol)
   Genes: g.207006.CDS.1319

65. Phosphatidylglycerol synthase (n-C12:0), EC 2.7.8.5
   CDP-1,2-didodecanoylglycerol + Glycerol 3-phosphate => CMP + proton + Phosphatidylglycerophosphate (didodecanoyl, n-C12:0)  (cytosol)
   Genes: g.207006.CDS.1663 or g.207006.CDS.2072

66. Phosphatidylglycerol synthase (n-C14:1), EC 2.7.8.5
   CDP-1,2-ditetradec-7-enoylglycerol + Glycerol 3-phosphate => CMP + proton + Phosphatidylglycerophosphate (ditetradec-7-enoyl, n-C14:1)  (cytosol)
   Genes: g.207006.CDS.1663 or g.207006.CDS.2072

67. Phosphatidylglycerol synthase (n-C16:1), EC 2.7.8.5
   CDP-1,2-dihexadec-9-enoylglycerol + Glycerol 3-phosphate => CMP + proton + Phosphatidylglycerophosphate (dihexadec-9-enoyl, n-C16:1)  (cytosol)
   Genes: g.207006.CDS.2072 or g.207006.CDS.1663

68. Phosphatidylglycerol synthase (n-C18:1), EC 2.7.8.5
   CDP-1,2-dioctadec-11-enoylglycerol + Glycerol 3-phosphate => CMP + proton + Phosphatidylglycerophosphate (dioctadec-11-enoyl, n-C18:1)  (cytosol)
   Genes: g.207006.CDS.2072 or g.207006.CDS.1663

69. isoheptadecanoyl-CDPdiacylglycerol-serine O-phosphatidyltransferase, EC 2.7.8.8
   CDP-1,2-diisoheptadecanoylglycerol (15-methyl-hexadecanoyl, iso-C17) + L-serine => CMP + proton + Phosphatidylserine (15-methyl-hexadecanoyl, iso-C17)  (cytosol)

70. isoheptadecanoyl-phosphatidylserine decarboxylase, EC 4.1.1.65
   proton + Phosphatidylserine (15-methyl-hexadecanoyl, iso-C17) => Carbon dioxide + Phosphatidylethanolamine (15-methyl-hexadecanoyl, iso-C17)  (cytosol)

71. isoheptadecanoyl-phosphatidic acid phosphatase, EC 3.1.3.4
   Water + 1,2-diisoheptadecanoyl-sn-glycerol 3-phosphate (15-methyl-hexadecanoyl, iso-C17) => 1,2-Diisoheptadecanoyl-sn-glycerol + hydrogenphosphate  (cytosol)

72. CDP-diacylglycerol synthetase (n-C12:0), EC 2.7.7.41
   CTP + proton + 1,2-didodecanoyl-sn-glycerol 3-phosphate => CDP-1,2-didodecanoylglycerol + Diphosphate  (cytosol)
   Genes: g.207006.CDS.1822

73. 1-tetradecanoyl-sn-glycerol 3-phosphate O-acyltransferase (n-C14:0), EC 2.3.1.51
   1-tetradecanoyl-sn-glycerol 3-phosphate + Myristoyl-ACP (n-C14:0ACP) => acyl carrier protein + 1,2-ditetradecanoyl-sn-glycerol 3-phosphate  (cytosol)
   Genes: g.207006.CDS.620 or g.207006.CDS.361

74. 1-tetradec-7-enoyl-sn-glycerol 3-phosphate O-acyltransferase (n-C14:1), EC 2.3.1.51
   1-tetradec-7-enoyl-sn-glycerol 3-phosphate + cis-tetradec-7-enoyl-[acyl-carrier protein] (n-C14:1) => acyl carrier protein + 1,2-ditetradec-7-enoyl-sn-glycerol 3-phosphate  (cytosol)
   Genes: g.207006.CDS.620 or g.207006.CDS.361

75. CDP-diacylglycerol synthetase (n-C14:1), EC 2.7.7.41
   CTP + proton + 1,2-ditetradec-7-enoyl-sn-glycerol 3-phosphate => CDP-1,2-ditetradec-7-enoylglycerol + Diphosphate  (cytosol)
   Genes: g.207006.CDS.1822

76. 1-hexadecanoyl-sn-glycerol 3-phosphate O-acyltransferase (n-C16:0), EC 2.3.1.51
   1-hexadecanoyl-sn-glycerol 3-phosphate + Palmitoyl-ACP (n-C16:0ACP) => acyl carrier protein + 1,2-dihexadecanoyl-sn-glycerol 3-phosphate  (cytosol)
   Genes: g.207006.CDS.620 or g.207006.CDS.361

77. 1-hexadec-7-enoyl-sn-glycerol 3-phosphate O-acyltransferase (n-C16:1), EC 2.3.1.51
   1-hexadec-9-enoyl-sn-glycerol 3-phosphate + cis-hexadec-9-enoyl-[acyl-carrier protein] (n-C16:1) => acyl carrier protein + 1,2-dihexadec-9-enoyl-sn-glycerol 3-phosphate  (cytosol)
   Genes: g.207006.CDS.620 or g.207006.CDS.361

78. CDP-diacylglycerol synthetase (n-C16:1), EC 2.7.7.41
   CTP + proton + 1,2-dihexadec-9-enoyl-sn-glycerol 3-phosphate => CDP-1,2-dihexadec-9-enoylglycerol + Diphosphate  (cytosol)
   Genes: g.207006.CDS.1822

79. 1-octadec-7-enoyl-sn-glycerol 3-phosphate O-acyltransferase (n-C18:1), EC 2.3.1.51
   1-octadec-11-enoyl-sn-glycerol 3-phosphate + cis-octadec-11-enoyl-[acyl-carrier protein] (n-C18:1) => acyl carrier protein + 1,2-dioctadec-11-enoyl-sn-glycerol 3-phosphate  (cytosol)
   Genes: g.207006.CDS.361 or g.207006.CDS.620

80. CDP-diacylglycerol synthetase (n-C18:1), EC 2.7.7.41
   CTP + proton + 1,2-dioctadec-11-enoyl-sn-glycerol 3-phosphate => CDP-1,2-dioctadec-11-enoylglycerol + Diphosphate  (cytosol)
   Genes: g.207006.CDS.1822

81. dihydroxyacetone kinase, EC 2.7.1.29
   ATP + glycerone => ADP + Dihydroxyacetone phosphate + proton  (cytosol)
   Genes: g.207006.CDS.44

82. Glycerophosphodiester Phosphodiesterase (Glycerophosphocholine), EC 3.1.4.2, 3.1.4.46
   sn-Glycero-3-phosphocholine + Water => Choline + Glycerol 3-phosphate + proton  (cytosol)
   Genes: g.207006.CDS.1002 or g.207006.CDS.545

83. Lysophospholipase L1 (2-acylglycerophosphotidate, n-C12:0), EC 3.1.1.5
   1-acyl-sn-glycerol 3-phosphate(2-) + Water => laurate + Glycerol 3-phosphate + proton  (cytosol)
   Genes: g.207006.CDS.1627 or g.207006.CDS.733 or g.207006.CDS.1214

84. Lysophospholipase L1 (2-acylglycerophosphotidate, n-C14:0), EC 3.1.1.5
   1-tetradecanoyl-sn-glycerol 3-phosphate + Water => Glycerol 3-phosphate + proton + tetradecanoate (n-C14:0)  (cytosol)
   Genes: g.207006.CDS.1214 or g.207006.CDS.733 or g.207006.CDS.1627

85. Lysophospholipase L1 (2-acylglycerophosphotidate, n-C14:1), EC 3.1.1.5
   1-tetradec-7-enoyl-sn-glycerol 3-phosphate + Water => Glycerol 3-phosphate + proton + tetradecenoate (n-C14:1)  (cytosol)
   Genes: g.207006.CDS.1627 or g.207006.CDS.733 or g.207006.CDS.1214

86. Lysophospholipase L1 (2-acylglycerophosphotidate, n-C16:0), EC 3.1.1.5
   1-hexadecanoyl-sn-glycerol 3-phosphate + Water => Glycerol 3-phosphate + proton + Hexadecanoate (n-C16:0)  (cytosol)
   Genes: g.207006.CDS.733 or g.207006.CDS.1214 or g.207006.CDS.1627

87. Lysophospholipase L1 (2-acylglycerophosphotidate, n-C16:1), EC 3.1.1.5
   1-hexadec-9-enoyl-sn-glycerol 3-phosphate + Water => Glycerol 3-phosphate + proton + Hexadecenoate (n-C16:1)  (cytosol)
   Genes: g.207006.CDS.1627 or g.207006.CDS.733 or g.207006.CDS.1214

88. Lysophospholipase L1 (2-acylglycerophosphotidate, n-C18:1), EC 3.1.1.5
   1-octadec-11-enoyl-sn-glycerol 3-phosphate + Water => Glycerol 3-phosphate + proton + octadecenoate (n-C18:1)  (cytosol)
   Genes: g.207006.CDS.733 or g.207006.CDS.1214 or g.207006.CDS.1627

89. Lysophospholipase L1 (2-acylglycerophosphoethanolamine, n-C12:0), EC 3.1.1.5
   1-Acyl-sn-glycero-3-phosphoethanolamine (n-C12:0) + Water => laurate + sn-Glycero-3-phosphoethanolamine + proton  (cytosol)
   Genes: g.207006.CDS.733 or g.207006.CDS.1214 or g.207006.CDS.1627

90. Glycerophosphodiester phosphodiesterase (Glycerophosphoethanolamine), EC 3.1.4.46
   sn-Glycero-3-phosphoethanolamine + Water => Ethanolamine + Glycerol 3-phosphate + proton  (cytosol)
   Genes: g.207006.CDS.545 or g.207006.CDS.1002

91. Lysophospholipase L1 (2-acylglycerophosphoethanolamine, n-C14:0), EC 3.1.1.5
   1-Acyl-sn-glycero-3-phosphoethanolamine (n-C14:0) + Water => sn-Glycero-3-phosphoethanolamine + proton + tetradecanoate (n-C14:0)  (cytosol)
   Genes: g.207006.CDS.1627 or g.207006.CDS.733 or g.207006.CDS.1214

92. Lysophospholipase L1 (2-acylglycerophosphoethanolamine, n-C14:1), EC 3.1.1.5
   1-Acyl-sn-glycero-3-phosphoethanolamine (n-C14:1) + Water => sn-Glycero-3-phosphoethanolamine + proton + tetradecenoate (n-C14:1)  (cytosol)
   Genes: g.207006.CDS.1627 or g.207006.CDS.733 or g.207006.CDS.1214

93. Lysophospholipase L1 (2-acylglycerophosphoethanolamine, n-C16:0), EC 3.1.1.5
   1-Acyl-sn-glycero-3-phosphoethanolamine (n-C16:0) + Water => sn-Glycero-3-phosphoethanolamine + proton + Hexadecanoate (n-C16:0)  (cytosol)
   Genes: g.207006.CDS.1627 or g.207006.CDS.733 or g.207006.CDS.1214

94. Lysophospholipase L1 (2-acylglycerophosphoethanolamine, n-C16:1), EC 3.1.1.5
   1-Acyl-sn-glycero-3-phosphoethanolamine (n-C16:1) + Water => sn-Glycero-3-phosphoethanolamine + proton + Hexadecenoate (n-C16:1)  (cytosol)
   Genes: g.207006.CDS.1214 or g.207006.CDS.733 or g.207006.CDS.1627

95. Lysophospholipase L1 (2-acylglycerophosphoethanolamine, n-C18:0), EC 3.1.1.5
   1-Acyl-sn-glycero-3-phosphoethanolamine (n-C18:0) + Water => sn-Glycero-3-phosphoethanolamine + proton + octadecanoate (n-C18:0)  (cytosol)
   Genes: g.207006.CDS.1627 or g.207006.CDS.733 or g.207006.CDS.1214

96. Lysophospholipase L1 (2-acylglycerophosphoethanolamine, n-C18:1), EC 3.1.1.5
   1-Acyl-sn-glycero-3-phosphoethanolamine (n-C18:1) + Water => sn-Glycero-3-phosphoethanolamine + proton + octadecenoate (n-C18:1)  (cytosol)
   Genes: g.207006.CDS.733 or g.207006.CDS.1214 or g.207006.CDS.1627

97. Lysophospholipase L1 (2-acylglycerophosphoglycerol, n-C12:0), EC 3.1.1.5
   1-Acyl-sn-glycero-3-phosphoglycerol (n-C12:0) + Water => laurate + Glycerophosphoglycerol + proton  (cytosol)
   Genes: g.207006.CDS.1627 or g.207006.CDS.1214 or g.207006.CDS.733

98. Glycerophosphodiester phosphodiesterase (Glycerophosphoglycerol), EC 3.1.4.46
   Glycerophosphoglycerol + Water => Glycerol 3-phosphate + Glycerol + proton  (cytosol)
   Genes: g.207006.CDS.1002 or g.207006.CDS.545

99. Lysophospholipase L1 (2-acylglycerophosphoglycerol, n-C14:0), EC 3.1.1.5
   1-Acyl-sn-glycero-3-phosphoglycerol (n-C14:0) + Water => Glycerophosphoglycerol + proton + tetradecanoate (n-C14:0)  (cytosol)
   Genes: g.207006.CDS.1214 or g.207006.CDS.733 or g.207006.CDS.1627

100. Lysophospholipase L1 (2-acylglycerophosphoglycerol, n-C14:1), EC 3.1.1.5
   1-Acyl-sn-glycero-3-phosphoglycerol (n-C14:1) + Water => Glycerophosphoglycerol + proton + tetradecenoate (n-C14:1)  (cytosol)
   Genes: g.207006.CDS.1627 or g.207006.CDS.1214 or g.207006.CDS.733

101. Lysophospholipase L1 (2-acylglycerophosphoglycerol, n-C16:0), EC 3.1.1.5
   1-Acyl-sn-glycero-3-phosphoglycerol (n-C16:0) + Water => Glycerophosphoglycerol + proton + Hexadecanoate (n-C16:0)  (cytosol)
   Genes: g.207006.CDS.733 or g.207006.CDS.1214 or g.207006.CDS.1627

102. Lysophospholipase L1 (2-acylglycerophosphoglycerol, n-C16:1), EC 3.1.1.5
   1-Acyl-sn-glycero-3-phosphoglycerol (n-C16:1) + Water => Glycerophosphoglycerol + proton + Hexadecenoate (n-C16:1)  (cytosol)
   Genes: g.207006.CDS.1627 or g.207006.CDS.733 or g.207006.CDS.1214

103. Lysophospholipase L1 (2-acylglycerophosphoglycerol, n-C18:0), EC 3.1.1.5
   1-Acyl-sn-glycero-3-phosphoglycerol (n-C18:0) + Water => Glycerophosphoglycerol + proton + octadecanoate (n-C18:0)  (cytosol)
   Genes: g.207006.CDS.1627 or g.207006.CDS.733 or g.207006.CDS.1214

104. Lysophospholipase L1 (2-acylglycerophosphoglycerol, n-C18:1), EC 3.1.1.5
   1-Acyl-sn-glycero-3-phosphoglycerol (n-C18:1) + Water => Glycerophosphoglycerol + proton + octadecenoate (n-C18:1)  (cytosol)
   Genes: g.207006.CDS.1627 or g.207006.CDS.733 or g.207006.CDS.1214

105. Lysophospholipase L2 (2-acylglycerophosphotidate, n-C12:0), EC 3.1.1.5
   2-dodecanoyl-sn-glycerol 3-phosphate + Water => laurate + Glycerol 3-phosphate + 2 proton  (cytosol)
   Genes: g.207006.CDS.1214 or g.207006.CDS.733 or g.207006.CDS.1627

106. Lysophospholipase L2 (2-acylglycerophosphotidate, n-C14:0), EC 3.1.1.5
   2-tetradecanoyl-sn-glycerol 3-phosphate + Water => Glycerol 3-phosphate + 2 proton + tetradecanoate (n-C14:0)  (cytosol)
   Genes: g.207006.CDS.733 or g.207006.CDS.1214 or g.207006.CDS.1627

107. Lysophospholipase L2 (2-acylglycerophosphotidate, n-C14:1), EC 3.1.1.5
   2-tetradec-7-enoyl-sn-glycerol 3-phosphate + Water => Glycerol 3-phosphate + 2 proton + tetradecenoate (n-C14:1)  (cytosol)
   Genes: g.207006.CDS.733 or g.207006.CDS.1214 or g.207006.CDS.1627

108. Lysophospholipase L2 (2-acylglycerophosphotidate, n-C16:0), EC 3.1.1.5
   2-hexadecanoyl-sn-glycerol 3-phosphate + Water => Glycerol 3-phosphate + 2 proton + Hexadecanoate (n-C16:0)  (cytosol)
   Genes: g.207006.CDS.1627 or g.207006.CDS.1214 or g.207006.CDS.733

109. Lysophospholipase L2 (2-acylglycerophosphotidate, n-C16:1), EC 3.1.1.5
   2-hexadec-9-enoyl-sn-glycerol 3-phosphate + Water => Glycerol 3-phosphate + 2 proton + Hexadecenoate (n-C16:1)  (cytosol)
   Genes: g.207006.CDS.1214 or g.207006.CDS.733 or g.207006.CDS.1627

110. Lysophospholipase L2 (2-acylglycerophosphotidate, n-C18:0), EC 3.1.1.5
   2-octadecanoyl-sn-glycerol 3-phosphate + Water => Glycerol 3-phosphate + 2 proton + octadecanoate (n-C18:0)  (cytosol)
   Genes: g.207006.CDS.1627 or g.207006.CDS.733 or g.207006.CDS.1214

111. Lysophospholipase L2 (2-acylglycerophosphotidate, n-C18:1), EC 3.1.1.5
   2-octadec-11-enoyl-sn-glycerol 3-phosphate + Water => Glycerol 3-phosphate + 2 proton + octadecenoate (n-C18:1)  (cytosol)
   Genes: g.207006.CDS.1627 or g.207006.CDS.1214 or g.207006.CDS.733

112. Lysophospholipase L2 (2-acylglycerophosphoethanolamine, n-C12:0), EC 3.1.1.5
   2-Acyl-sn-glycero-3-phosphoethanolamine (n-C12:0) + Water => laurate + sn-Glycero-3-phosphoethanolamine + proton  (cytosol)
   Genes: g.207006.CDS.1214 or g.207006.CDS.733 or g.207006.CDS.1627

113. Lysophospholipase L2 (2-acylglycerophosphoethanolamine, n-C14:0), EC 3.1.1.5
   2-Acyl-sn-glycero-3-phosphoethanolamine (n-C14:0) + Water => sn-Glycero-3-phosphoethanolamine + proton + tetradecanoate (n-C14:0)  (cytosol)
   Genes: g.207006.CDS.733 or g.207006.CDS.1214 or g.207006.CDS.1627

114. Lysophospholipase L2 (2-acylglycerophosphoethanolamine, n-C14:1), EC 3.1.1.5
   2-Acyl-sn-glycero-3-phosphoethanolamine (n-C14:1) + Water => sn-Glycero-3-phosphoethanolamine + proton + tetradecenoate (n-C14:1)  (cytosol)
   Genes: g.207006.CDS.1627 or g.207006.CDS.1214 or g.207006.CDS.733

115. Lysophospholipase L2 (2-acylglycerophosphoethanolamine, n-C16:0), EC 3.1.1.5
   2-Acyl-sn-glycero-3-phosphoethanolamine (n-C16:0) + Water => sn-Glycero-3-phosphoethanolamine + proton + Hexadecanoate (n-C16:0)  (cytosol)
   Genes: g.207006.CDS.1627 or g.207006.CDS.1214 or g.207006.CDS.733

116. Lysophospholipase L2 (2-acylglycerophosphoethanolamine, n-C16:1), EC 3.1.1.5
   2-Acyl-sn-glycero-3-phosphoethanolamine (n-C16:1) + Water => sn-Glycero-3-phosphoethanolamine + proton + Hexadecenoate (n-C16:1)  (cytosol)
   Genes: g.207006.CDS.1214 or g.207006.CDS.733 or g.207006.CDS.1627

117. Lysophospholipase L2 (2-acylglycerophosphoethanolamine, n-C18:0), EC 3.1.1.5
   2-Acyl-sn-glycero-3-phosphoethanolamine (n-C18:0) + Water => sn-Glycero-3-phosphoethanolamine + proton + octadecanoate (n-C18:0)  (cytosol)
   Genes: g.207006.CDS.1214 or g.207006.CDS.733 or g.207006.CDS.1627

118. Lysophospholipase L2 (2-acylglycerophosphoethanolamine, n-C18:1), EC 3.1.1.5
   2-Acyl-sn-glycero-3-phosphoethanolamine (n-C18:1) + Water => sn-Glycero-3-phosphoethanolamine + proton + octadecenoate (n-C18:1)  (cytosol)
   Genes: g.207006.CDS.1627 or g.207006.CDS.1214 or g.207006.CDS.733

119. Lysophospholipase L2 (2-acylglycerophosphoglycerol, n-C12:0), EC 3.1.1.5
   2-Acyl-sn-glycero-3-phosphoglycerol (n-C12:0) + Water => laurate + Glycerophosphoglycerol + proton  (cytosol)
   Genes: g.207006.CDS.1214 or g.207006.CDS.733 or g.207006.CDS.1627

120. Lysophospholipase L2 (2-acylglycerophosphoglycerol, n-C14:0), EC 3.1.1.5
   2-Acyl-sn-glycero-3-phosphoglycerol (n-C14:0) + Water => Glycerophosphoglycerol + proton + tetradecanoate (n-C14:0)  (cytosol)
   Genes: g.207006.CDS.1214 or g.207006.CDS.733 or g.207006.CDS.1627

121. Lysophospholipase L2 (2-acylglycerophosphoglycerol, n-C14:1), EC 3.1.1.5
   2-Acyl-sn-glycero-3-phosphoglycerol (n-C14:1) + Water => Glycerophosphoglycerol + proton + tetradecenoate (n-C14:1)  (cytosol)
   Genes: g.207006.CDS.1627 or g.207006.CDS.1214 or g.207006.CDS.733

122. Lysophospholipase L2 (2-acylglycerophosphoglycerol, n-C16:0), EC 3.1.1.5
   2-Acyl-sn-glycero-3-phosphoglycerol (n-C16:0) + Water => Glycerophosphoglycerol + proton + Hexadecanoate (n-C16:0)  (cytosol)
   Genes: g.207006.CDS.1627 or g.207006.CDS.1214 or g.207006.CDS.733

123. Lysophospholipase L2 (2-acylglycerophosphoglycerol, n-C16:1), EC 3.1.1.5
   2-Acyl-sn-glycero-3-phosphoglycerol (n-C16:1) + Water => Glycerophosphoglycerol + proton + Hexadecenoate (n-C16:1)  (cytosol)
   Genes: g.207006.CDS.1627 or g.207006.CDS.1214 or g.207006.CDS.733

124. Lysophospholipase L2 (2-acylglycerophosphoglycerol, n-C18:0), EC 3.1.1.5
   2-Acyl-sn-glycero-3-phosphoglycerol (n-C18:0) + Water => Glycerophosphoglycerol + proton + octadecanoate (n-C18:0)  (cytosol)
   Genes: g.207006.CDS.1627 or g.207006.CDS.1214 or g.207006.CDS.733

125. Lysophospholipase L2 (2-acylglycerophosphoglycerol, n-C18:1), EC 3.1.1.5
   2-Acyl-sn-glycero-3-phosphoglycerol (n-C18:1) + Water => Glycerophosphoglycerol + proton + octadecenoate (n-C18:1)  (cytosol)
   Genes: g.207006.CDS.1627 or g.207006.CDS.733 or g.207006.CDS.1214

126. Malonyl-ACP synthase
   Acetoacetyl-ACP + Carbon dioxide + Coenzyme A => Acetyl-CoA + proton + Malonyl-[acyl-carrier protein]  (cytosol)

127. apolipoprotein N acyl transferase, EC 2.3.1.-
   Acetyl-CoA + Water + 2,3,4,5-Tetrahydrodipicolinate <=> N Acetyl L 2 amino 6 oxopimelate + Coenzyme A  (cytosol)
   Genes: g.207006.CDS.832

128. Phosphoethanolamine Cytidyltransferase, EC 2.7.7.14
   CTP + O-phosphonatoethanaminium(1-) + proton => CDP-ethanolamine(1-) + Diphosphate  (cytosol)
   Genes: g.207006.CDS.1913